Organism: Zygosaccharomyces mellis. Proteins placed by automatic annotation (unreviewed entries).

Member: phosphatidylinositol N-acetylglucosaminyltransferase (EC 2.4.1.198). Genes: ZYGM_003616 (A0A4C2E1T2)
  a 1,2-diacyl-sn-glycero-3-phospho-(1D-myo-inositol) + UDP-N-acetyl-alpha-D-glucosamine = a 6-(N-acetyl-alpha-D-glucosaminyl)-1-(1,2-diacyl-sn-glycero-3-phospho)-1D-myo-inositol + UDP + H(+) [RHEA:14789]
Other members. Genes: ZYGM_001434 (A0A4C2E049), MCD4 (ZYGM_002511, A0A4C2E069), GPI8 (ZYGM_000483, A0A4C2E0V1), GPI17 (ZYGM_003569, A0A4C2E147), GPI10 (ZYGM_002920, A0A4C2E613), GPI18 (ZYGM_000718, A0A4C2E6M1), GPI12 (ZYGM_003791, A0A4C2E713), GAB1 (ZYGM_001046, A0A4C2E7N1), GWT1 (ZYGM_003250, A0A4C2E7Y9), GPI13 (ZYGM_001470, A0A4C2E836), GPI14 (ZYGM_004534, A0A4C2E8A0), LAS21 (ZYGM_000588, A0A4C2E8X6), SPT14 (ZYGM_001599, A0A4C2E992), GPI11 (ZYGM_001293, A0A4C2EB13), PBN1 (ZYGM_003439, A0A4C2ED00), ZYGM_001345 (A0A4C2EDW7)

Pathway: glycosylphosphatidylinositol-anchor biosynthesis (glycolipid biosynthesis) in Zygosaccharomyces mellis.
